Agmatine biosynthesis in Paraphoma chrysanthemicola

Class: Amine and polyamine biosynthesis. Proteins placed by automatic annotation (unreviewed entries).

Sub-pathway: agmatine from L-arginine
Step 1 of 1: arginine decarboxylase (EC 4.1.1.19). Genes: FB567DRAFT_260734 (A0A8K0VR63)
  L-arginine + H(+) = agmatine + CO2 [RHEA:17641]
